# Starch and sucrose metabolism - Staphylococcus lloydii
KEGG pathway sllo00500
Organism: Staphylococcus lloydii (Prokaryotes > Bacteria > Bacilli > Staphylococcus)
The steps and any description are KEGG's general ones. This genome's genes are matched to them by orthology.
Class: Metabolism > Carbohydrate metabolism

Reactions
* D-Glucose 1-phosphate => UDP-glucose. UTP + D-Glucose 1-phosphate <=> Diphosphate + UDP-glucose (R00289, EC 2.7.7.9). Catalysed by UTP--glucose-1-phosphate uridylyltransferase: galU (ISP08_10255).
* D-Glucose 1-phosphate <=> D-Glucose 6-phosphate (R08639, EC 5.4.2.2). Catalysed by phosphoglucomutase: ISP08_08730.
* D-Glucose => D-Glucose 6-phosphate. ATP + D-Glucose <=> ADP + D-Glucose 6-phosphate (R00299, EC 2.7.1.2). Catalysed by glucokinase: ISP08_06495.
* D-Glucose 6-phosphate <=> D-Fructose 6-phosphate (R00771, EC 5.3.1.9). Catalysed by glucose-6-phosphate isomerase: ISP08_09115.
* alpha,alpha'-Trehalose 6-phosphate => D-Glucose + D-Glucose 6-phosphate. H2O + alpha,alpha'-Trehalose 6-phosphate <=> D-Glucose + D-Glucose 6-phosphate (R00837, EC 3.2.1.93). Catalysed by trehalose-6-phosphate hydrolase: treC (ISP08_11580).
* alpha,alpha-Trehalose => alpha,alpha'-Trehalose 6-phosphate. alpha,alpha-Trehalose + Protein N(pi)-phospho-L-histidine <=> alpha,alpha'-Trehalose 6-phosphate + Protein histidine (R02780, EC 2.7.1.201). Catalysed by sugar PTS system EIIA component: ISP08_07035; trehalose PTS system EIIBC or EIIBCA component: treP (ISP08_11585).
* Cellobiose => 6-Phospho-beta-D-glucosyl-(1,4)-D-glucose. Protein N(pi)-phospho-L-histidine + Cellobiose <=> Protein histidine + 6-Phospho-beta-D-glucosyl-(1,4)-D-glucose (R11172, EC 2.7.1.205). Catalysed by cellobiose PTS system EIIA component: ISP08_01990; cellobiose PTS system EIIB component: ISP08_01985; cellobiose PTS system EIIC component: ISP08_01975.
* Maltose => D-Glucose. Maltose + H2O <=> 2 D-Glucose (R00028, EC 3.2.1.20). Catalysed by alpha-glucosidase: ISP08_00940, ISP08_06680.
* Maltose => Maltose 6'-phosphate. Protein N(pi)-phospho-L-histidine + Maltose <=> Protein histidine + Maltose 6'-phosphate (R04111, EC 2.7.1.208). Catalysed by alpha-glucoside PTS system EIICB component: ISP08_03155; sugar PTS system EIIA component: ISP08_07035; maltose/glucose PTS system EIICB component: ISP08_02380.
* Sucrose => D-Glucose + D-Fructose. Sucrose + H2O <=> D-Fructose + D-Glucose (R00801, EC 3.2.1.20, 3.2.1.26). Catalysed by alpha-glucosidase: ISP08_00940, ISP08_06680; beta-fructofuranosidase: ISP08_04415.
* D-Fructose => D-Fructose 6-phosphate. ATP + D-Fructose <=> ADP + D-Fructose 6-phosphate (R00760, EC 2.7.1.4). Catalysed by fructokinase: ISP08_04420.
* Sucrose => Sucrose 6-phosphate. Sucrose + Protein N(pi)-phospho-L-histidine <=> Sucrose 6-phosphate + Protein histidine (R00811, EC 2.7.1.211). Catalysed by sucrose PTS system EIIBCA or EIIBC component: ISP08_03195.
* Sucrose 6-phosphate => D-Fructose + D-Glucose 6-phosphate. Sucrose 6-phosphate + H2O <=> D-Fructose + D-Glucose 6-phosphate (R03921, EC 3.2.1.26). Catalysed by beta-fructofuranosidase: ISP08_04415.
